# MELO3C007988 targets

Organism: Cucumis melo
Source: PlantRegMap
Method: promoter scan with the factor's binding motif, no further support

Genes with the motif in their promoter (184):
MELO3C000522, MELO3C000779, MELO3C001052, MELO3C002047, MELO3C002175, MELO3C002578, MELO3C002743, MELO3C002804, MELO3C002837, MELO3C003021, MELO3C003084, MELO3C003090, MELO3C003295, MELO3C003425, MELO3C003496, MELO3C003535, MELO3C003855, MELO3C003860, MELO3C003919, MELO3C004354, MELO3C004504, MELO3C004592, MELO3C004628, MELO3C004635, MELO3C004702,
MELO3C004881, MELO3C004996, MELO3C005098, MELO3C005099, MELO3C005148, MELO3C005355, MELO3C005383, MELO3C005387, MELO3C005449, MELO3C005529, MELO3C005987, MELO3C006167, MELO3C006384, MELO3C006426, MELO3C006427, MELO3C006449, MELO3C006552, MELO3C006617, MELO3C006930, MELO3C007177, MELO3C007183, MELO3C007351, MELO3C007407, MELO3C007458, MELO3C007874,
MELO3C008241, MELO3C008290, MELO3C008301, MELO3C008339, MELO3C008554, MELO3C008635, MELO3C008728, MELO3C009305, MELO3C009433, MELO3C009438, MELO3C009557, MELO3C009751, MELO3C009767, MELO3C009811, MELO3C009877, MELO3C009891, MELO3C009954, MELO3C010149, MELO3C010334, MELO3C010355, MELO3C010500, MELO3C010582, MELO3C010642, MELO3C010662, MELO3C010717,
MELO3C010890, MELO3C010947, MELO3C011104, MELO3C011177, MELO3C011192, MELO3C011332, MELO3C011602, MELO3C011708, MELO3C011800, MELO3C011832, MELO3C011887, MELO3C011959, MELO3C012100, MELO3C012121, MELO3C012187, MELO3C012210, MELO3C012256, MELO3C012330, MELO3C012358, MELO3C012422, MELO3C012472, MELO3C012523, MELO3C012795, MELO3C012882, MELO3C012996,
MELO3C013009, MELO3C013125, MELO3C013172, MELO3C013173, MELO3C013259, MELO3C013320, MELO3C013445, MELO3C013616, MELO3C013683, MELO3C013738, MELO3C013739, MELO3C013892, MELO3C014053, MELO3C014694, MELO3C015096, MELO3C015851, MELO3C015921, MELO3C016313, MELO3C016335, MELO3C016347, MELO3C016813, MELO3C016921, MELO3C017119, MELO3C017120, MELO3C017163,
MELO3C017266, MELO3C017422, MELO3C017712, MELO3C017720, MELO3C018106, MELO3C018241, MELO3C018256, MELO3C018363, MELO3C018422, MELO3C018544, MELO3C018728, MELO3C018921, MELO3C018943, MELO3C019049, MELO3C019478, MELO3C019479, MELO3C019773, MELO3C019854, MELO3C019917, MELO3C019947, MELO3C020228, MELO3C020765, MELO3C021200, MELO3C021246, MELO3C021455,
MELO3C021884, MELO3C022348, MELO3C022533, MELO3C022631, MELO3C022729, MELO3C022743, MELO3C022765, MELO3C022909, MELO3C023018, MELO3C023251, MELO3C023605, MELO3C023704, MELO3C023861, MELO3C023940, MELO3C024027, MELO3C024058, MELO3C024246, MELO3C024400, MELO3C024528, MELO3C024646, MELO3C024909, MELO3C025182, MELO3C025193, MELO3C025307, MELO3C025761,
MELO3C025872, MELO3C026213, MELO3C026252, MELO3C026333, MELO3C026411, MELO3C026441, MELO3C026655, MELO3C027077, MELO3C027117
